PpGpp biosynthesis in Clostridium niameyense

Class: Purine metabolism. Proteins placed by automatic annotation (unreviewed entries).

Sub-pathway: ppGpp from GTP
Step 1 of 2: GTP diphosphokinase (EC 2.7.6.5). Genes: FDF74_00265 (A0A6M0R5X3)
  GTP + ATP = guanosine 3'-diphosphate 5'-triphosphate + AMP [RHEA:22088]

Not placed at a step:
Other members. Genes: FDF74_07595 (A0A6M0RA30)
